One subsystem of EMBL GEMs Pelagibacterium luteolum CGMCC 1 10267, a genome-scale metabolic model of Pelagibacterium luteolum CGMCC 1 10267: 5 reactions and 5 genes.
The model file names no subsystems; reactions are grouped by the subsystem or pathway that their identifiers have in BiGG, VMH, KEGG or MetaCyc, so a group may be only a fragment of its pathway.

- L-Alanine + H2O + Nicotinamide adenine dinucleotide -> H+ + Nicotinamide adenine dinucleotide - reduced + Ammonium + Pyruvate in the cytosol. L-alanine dehydrogenase (EC 1.4.1.1), encoded by WP_090594057.1.
- L-Aspartate 4-semialdehyde + H+ + Nicotinamide adenine dinucleotide phosphate - reduced + Putrescine -> H2O + Nicotinamide adenine dinucleotide phosphate + Carboxyspermidine in the cytosol. Carboxyspermidine dehydrogenase (EC 1.5.1.43), encoded by WP_090592336.1.
- H+ + Carboxyspermidine -> CO2 + Spermidine in the cytosol. Carboxynorspermidine decarboxylase (EC 4.1.1.96), encoded by WP_090592340.1.
- N2-Acetyl-L-ornithine + L-Glutamate <-> N-Acetyl-L-glutamate + Ornithine in the cytosol. Ornithine transacetylase (EC 2.3.1.35), encoded by WP_090589385.1 or WP_090598596.1.
- L-Homoserine + O-Phospho-L-serine -> O-Phospho-L-homoserine + L-Serine in the cytosol. Phosphoserine:homoserine phosphotransferase, no gene assigned.

Subsystem: Amino Acid Metabolism